A KEGG organism pathway
Organism: Paramuribaculum intestinale (Prokaryotes > Bacteria > Bacteroidota > Paramuribaculum)
Projected from a reference pathway through KEGG orthologs, so not all of it need apply to this organism.
Only part of this genome's gene assignments is listed here.

[Genes]
htpG (NF347_01480): molecular chaperone HtpG [K04079]

The pathway described above: Protein processing in endoplasmic reticulum - Paramuribaculum intestinale
KEGG pathway pii04141
Class: Genetic Information Processing > Folding, sorting and degradation
